L-ornithine biosynthesis I

Organism: Zea mays HP301
Source: MaizeGDB_E2P2_HP301 E2P2 pathway table (computationally predicted pathway/genome database)

Reaction steps:
1. acetyl-CoA + L-glutamate => N-acetyl-L-glutamate + coenzyme A + H+ (EC 2.3.1.1; N-ACETYLTRANSFER-RXN)
   enzyme: amino-acid N-acetyltransferase, encoded by Zm00027ab013080, Zm00027ab091100, Zm00027ab289170, Zm00027ab330570, Zm00027ab402930, Zm00027ab410120
2. N-acetyl-L-glutamate + ATP => N-acetylglutamyl-phosphate + ADP (EC 2.7.2.8; ACETYLGLUTKIN-RXN)
   enzyme: acetylglutamate kinase, encoded by Zm00027ab074750, Zm00027ab189200
3. H+ + N-acetylglutamyl-phosphate + NADPH => N-acetyl-L-glutamate 5-semialdehyde + NADP+ + phosphate (EC 1.2.1.38; N-ACETYLGLUTPREDUCT-RXN)
   enzyme: N-acetyl-gamma-glutamyl-phosphate reductase, encoded by Zm00027ab051770
4. L-glutamate + N-acetyl-L-glutamate 5-semialdehyde <=> N-acetyl-L-ornithine + 2-oxoglutarate (EC 2.6.1.11; ACETYLORNTRANSAM-RXN)
   enzyme: acetylornithine transaminase, encoded by Zm00027ab270340, Zm00027ab270380
5. N-acetyl-L-ornithine + H2O => L-ornithine + acetate (EC 3.5.1.16; ACETYLORNDEACET-RXN)
   enzyme: acetylornithine deacetylase, encoded by Zm00027ab255840, Zm00027ab375470

Genes (13): Zm00027ab013080, Zm00027ab091100, Zm00027ab289170, Zm00027ab330570, Zm00027ab402930, Zm00027ab410120, Zm00027ab074750, Zm00027ab189200, Zm00027ab051770, Zm00027ab270340, Zm00027ab270380, Zm00027ab255840, Zm00027ab375470

Identifier: GLUTORN-PWY
Pathway class: L-Ornithine Biosynthesis
Part of: L-arginine biosynthesis I (via L-ornithine)
Evidence in the reference record: experimental

Summary (from the reference record of this pathway):
The non-protein amino acid ornithine is an important precursor involved in the biosynthesis of several compounds including arginine and proline, and polyamines. In plants ornithine is believed to be synthesized from glutamate via acetylated intermediates [PMID 16122935]. Two alternative routes have been proposed, the liner pathway (depicted here), and the cyclic pathway (arginine biosynthesis II (acetyl cycle)). In the linear pathway, acetylornithine deacetylase (NAOD) is required for releasing ornithine from acetylornithine in the last step. NAOD activity has not been reported in plants however putative acetylornithine deacetlyase coding genes exist in plants [PMID 16122935].
